# Csa15g044190 targets

Organism: Camelina sativa
Source: PlantRegMap
Method: promoter motif matches that lie in conserved elements or pass the FunTFBS conservation filter

Targets with a functional binding site (FunTFBS) (656):
BTF3, Csa00486s040, Csa01g002340, Csa01g002680, Csa01g004870, Csa01g005380, Csa01g005460, Csa01g005520, Csa01g006080, Csa01g006910, Csa01g007080, Csa01g008490, Csa01g008760, Csa01g009520, Csa01g010290, Csa01g010460, Csa01g011590, Csa01g011600, Csa01g012980, Csa01g013330, Csa01g013790, Csa01g013920, Csa01g015500, Csa01g016300, Csa01g016310,
Csa01g016420, Csa01g017580, Csa01g017700, Csa01g019680, Csa01g021620, Csa01g021730, Csa01g022290, Csa01g030420, Csa01g030670, Csa01g030790, Csa01g031090, Csa01g032260, Csa01g038120, Csa01g044150, Csa02g004520, Csa02g006130, Csa02g011170, Csa02g013180, Csa02g023260, Csa02g030800, Csa02g032380, Csa02g033430, Csa02g037220, Csa02g041710, Csa02g043310,
Csa02g057890, Csa02g058030, Csa02g058220, Csa02g059020, Csa02g062810, Csa02g062820, Csa02g067130, Csa02g067780, Csa02g068110, Csa02g075130, Csa02g075480, Csa02g075530, Csa02g075540, Csa02g076040, Csa02g076690, Csa03g002820, Csa03g004750, Csa03g010230, Csa03g011530, Csa03g015380, Csa03g016490, Csa03g016610, Csa03g017590, Csa03g017790, Csa03g018000,
Csa03g018610, Csa03g019350, Csa03g019460, Csa03g019710, Csa03g019920, Csa03g020190, Csa03g020460, Csa03g020470, Csa03g021480, Csa03g021700, Csa03g023300, Csa03g023800, Csa03g027560, Csa03g027570, Csa03g028370, Csa03g028450, Csa03g028780, Csa03g030170, Csa03g030180, Csa03g030250, Csa03g034720, Csa03g036740, Csa03g036910, Csa03g037610, Csa03g037620,
Csa03g038350, Csa03g038780, Csa03g039330, Csa03g050840, Csa03g059170, Csa03g060850, Csa03g061060, Csa03g061870, Csa03g062930, Csa04g009400, Csa04g011000, Csa04g011440, Csa04g011450, Csa04g034080, Csa04g034090, Csa04g036820, Csa04g037850, Csa04g041650, Csa04g041660, Csa04g041870, Csa04g043100, Csa04g044040, Csa04g044600, Csa04g045140, Csa04g046490,
Csa04g046840, Csa04g047810, Csa04g049140, Csa04g049760, Csa04g052260, Csa04g053700, Csa04g054000, Csa04g054760, Csa04g055550, Csa04g060690, Csa04g060700, Csa04g060980, Csa04g061050, Csa04g062580, Csa05g002130, Csa05g005540, Csa05g007030, Csa05g007100, Csa05g007110, Csa05g009110, Csa05g011410, Csa05g011530, Csa05g012320, Csa05g013170, Csa05g013490,
Csa05g013800, Csa05g014330, Csa05g014850, Csa05g015780, Csa05g018470, Csa05g018780, Csa05g021380, Csa05g026920, Csa05g030530, Csa05g034170, Csa05g034190, Csa05g034260, Csa05g035470, Csa05g038150, Csa05g041400, Csa05g061930, Csa05g073630, Csa05g081410, Csa05g081420, Csa05g086090, Csa05g086100, Csa05g086390, Csa05g089520, Csa05g094370, Csa05g094530,
Csa05g095100, Csa05g095140, Csa06g006280, Csa06g007090, Csa06g020320, Csa06g022690, Csa06g022700, Csa06g025180, Csa06g025820, Csa06g026370, Csa06g030010, Csa06g030020, Csa06g030220, Csa06g031060, Csa06g031660, Csa06g033250, Csa06g033290, Csa06g033300, Csa06g034380, Csa06g037980, Csa06g041320, Csa06g042900, Csa06g042910, Csa06g044820, Csa06g046870,
Csa06g051080, Csa06g052280, Csa06g053510, Csa07g001430, Csa07g001800, Csa07g001810, Csa07g005090, Csa07g008870, Csa07g014720, Csa07g014730, Csa07g015950, Csa07g026040, Csa07g036050, Csa07g038080, Csa07g038260, Csa07g039110, Csa07g045760, Csa07g045770, Csa07g046640, Csa07g046790, Csa07g046800, Csa07g047810, Csa07g048440, Csa07g048450, Csa07g051830,
Csa07g051840, Csa07g052080, Csa07g052090, Csa07g053100, Csa07g060390, Csa07g064130, Csa08g005150, Csa08g006470, Csa08g006900, Csa08g013700, Csa08g013760, Csa08g015330, Csa08g016150, Csa08g017410, Csa08g017590, Csa08g047250, Csa08g050540, Csa08g053100, Csa08g054140, Csa08g055090, Csa08g055900, Csa08g056280, Csa08g056370, Csa08g056380, Csa08g058320,
Csa08g060060, Csa09g003210, Csa09g007170, Csa09g011280, Csa09g014110, Csa09g048670, Csa09g050040, Csa09g052180, Csa09g052690, Csa09g053600, Csa09g053660, Csa09g059170, Csa09g061080, Csa09g062320, Csa09g062680, Csa09g067380, Csa09g067390, Csa09g068920, Csa09g069370, Csa09g069760, Csa09g070040, Csa09g070050, Csa09g070140, Csa09g071200, Csa09g074000,
Csa09g074010, Csa09g077810, Csa09g078940, Csa09g079930, Csa09g079940, Csa09g080330, Csa09g080830, Csa09g083910, Csa09g086560, Csa09g086570, Csa09g086730, Csa09g087340, Csa09g087350, Csa09g095320, Csa09g095970, Csa09g097430, Csa09g097660, Csa10g002670, Csa10g002790, Csa10g006520, Csa10g007840, Csa10g009940, Csa10g011510, Csa10g016400, Csa10g017230,
Csa10g023100, Csa10g024660, Csa10g025180, Csa10g026710, Csa10g026720, Csa10g027010, Csa10g028130, Csa10g029530, Csa10g030040, Csa10g033050, Csa10g033060, Csa10g036220, Csa10g038620, Csa10g049180, Csa10g049550, Csa11g001590, Csa11g003030, Csa11g005910, Csa11g006980, Csa11g006990, Csa11g008910, Csa11g009440, Csa11g010740, Csa11g011220, Csa11g011510,
Csa11g011590, Csa11g012200, Csa11g012210, Csa11g015950, Csa11g016640, Csa11g017880, Csa11g018810, Csa11g020350, Csa11g021260, Csa11g023700, Csa11g027820, Csa11g030350, Csa11g032400, Csa11g032620, Csa11g033800, Csa11g041240, Csa11g041250, Csa11g041260, Csa11g059040, Csa11g066190, Csa11g078700, Csa11g081180, Csa11g081940, Csa11g083210, Csa11g085280,
Csa11g088450, Csa11g088570, Csa11g088700, Csa11g088830, Csa11g088990, Csa11g089450, Csa11g090740, Csa11g091900, Csa11g091910, Csa11g092470, Csa11g093850, Csa11g094680, Csa11g099900, Csa11g101410, Csa11g103320, Csa11g103700, Csa11g103770, Csa11g104630, Csa12g001520, Csa12g002280, Csa12g002830, Csa12g009360, Csa12g009430, Csa12g009580, Csa12g009610,
Csa12g010150, Csa12g013510, Csa12g015850, Csa12g016120, Csa12g016290, Csa12g022640, Csa12g039270, Csa12g046780, Csa12g046790, Csa12g048430, Csa12g053650, Csa12g056680, Csa12g057630, Csa12g061720, Csa12g069750, Csa12g078250, Csa13g002090, Csa13g003300, Csa13g006420, Csa13g006760, Csa13g008110, Csa13g008140, Csa13g009240, Csa13g010480, Csa13g010490,
Csa13g011270, Csa13g012210, Csa13g013460, Csa13g013980, Csa13g015870, Csa13g015880, Csa13g016220, Csa13g016230, Csa13g017260, Csa13g017590, Csa13g019030, Csa13g019730, Csa13g020150, Csa13g020410, Csa13g020540, Csa13g022840, Csa13g022900, Csa13g022910, Csa13g024990, Csa13g025790, Csa13g025800, Csa13g027400, Csa13g027820, Csa13g034200, Csa13g035020,
Csa13g053910, Csa13g055900, Csa13g056320, Csa14g001170, Csa14g001180, Csa14g002780, Csa14g002830, Csa14g004520, Csa14g004600, Csa14g007610, Csa14g007620, Csa14g011630, Csa14g014000, Csa14g014510, Csa14g015770, Csa14g016020, Csa14g017020, Csa14g017270, Csa14g017280, Csa14g017970, Csa14g018910, Csa14g020510, Csa14g020550, Csa14g020570, Csa14g020820,
Csa14g020830, Csa14g022000, Csa14g022220, Csa14g025230, Csa14g025320, Csa14g025330, Csa14g025690, Csa14g030860, Csa14g031120, Csa14g036790, Csa14g038160, Csa14g038170, Csa14g038650, Csa14g038770, Csa14g042450, Csa14g049260, Csa14g063990, Csa14g064390, Csa14g066110, Csa14g067760, Csa15g002250, Csa15g003240, Csa15g003750, Csa15g005600, Csa15g005710,
Csa15g005760, Csa15g006500, Csa15g006510, Csa15g008850, Csa15g009450, Csa15g009910, Csa15g010100, Csa15g010840, Csa15g011060, Csa15g011080, Csa15g012620, Csa15g014190, Csa15g014200, Csa15g015720, Csa15g015920, Csa15g016620, Csa15g023030, Csa15g023040, Csa15g026350, Csa15g050060, Csa15g050290, Csa15g050300, Csa15g052690, Csa15g055690, Csa15g071930,
Csa15g079610, Csa16g001360, Csa16g001820, Csa16g001830, Csa16g002340, Csa16g003990, Csa16g004410, Csa16g016500, Csa16g018930, Csa16g023270, Csa16g027270, Csa16g030720, Csa16g030730, Csa16g031540, Csa16g032340, Csa16g032860, Csa16g036010, Csa16g038820, Csa16g039220, Csa16g039230, Csa16g040410, Csa16g041370, Csa16g043070, Csa16g043080, Csa16g043490,
Csa16g043500, Csa16g043730, Csa16g043740, Csa16g044780, Csa16g046910, Csa16g047350, Csa16g048610, Csa16g051690, Csa16g053280, Csa16g055460, Csa17g001680, Csa17g003690, Csa17g003920, Csa17g005570, Csa17g005620, Csa17g006800, Csa17g008180, Csa17g010240, Csa17g010280, Csa17g010290, Csa17g010580, Csa17g011260, Csa17g011540, Csa17g017080, Csa17g019690,
Csa17g020370, Csa17g021120, Csa17g021430, Csa17g022300, Csa17g022310, Csa17g022320, Csa17g023410, Csa17g025310, Csa17g025580, Csa17g025770, Csa17g026700, Csa17g026890, Csa17g030670, Csa17g034140, Csa17g034820, Csa17g043600, Csa17g047240, Csa17g047370, Csa17g051740, Csa17g056950, Csa17g064780, Csa17g069130, Csa17g071620, Csa17g087980, Csa17g090000,
Csa17g094500, Csa17g095820, Csa17g095830, Csa17g097110, Csa17g098500, Csa18g012850, Csa18g016050, Csa18g020350, Csa18g020360, Csa18g021940, Csa18g022310, Csa18g022860, Csa18g024480, Csa18g026970, Csa18g027120, Csa18g028820, Csa18g030280, Csa18g033540, Csa18g034200, Csa18g034490, Csa18g036470, Csa18g036480, Csa18g039910, Csa18g040240, Csa18g040300,
Csa18g042490, Csa19g004650, Csa19g006960, Csa19g011330, Csa19g011470, Csa19g011540, Csa19g011870, Csa19g012010, Csa19g012200, Csa19g012980, Csa19g013030, Csa19g013110, Csa19g015980, Csa19g016040, Csa19g016240, Csa19g016780, Csa19g016880, Csa19g017010, Csa19g020420, Csa19g020430, Csa19g023890, Csa19g023930, Csa19g026130, Csa19g036330, Csa19g039300,
Csa19g040950, Csa19g043650, Csa19g048490, Csa19g052230, Csa19g053440, Csa19g057860, Csa20g002290, Csa20g003750, Csa20g008330, Csa20g008360, Csa20g008550, Csa20g011880, Csa20g011890, Csa20g012560, Csa20g015760, Csa20g016010, Csa20g018640, Csa20g018650, Csa20g020980, Csa20g023980, Csa20g025790, Csa20g025800, Csa20g031780, Csa20g037620, Csa20g038990,
Csa20g051570, Csa20g057100, Csa20g077670, Csa20g077680, ELO3, SHW1
